Valine, leucine and isoleucine biosynthesis - Leishmania braziliensis
KEGG pathway lbz00290
Organism: Leishmania braziliensis (Eukaryotes > Protists > Euglenozoa > Kinetoplasts)
Derived from the reference map by orthology, which does not show that the pathway is active here.
Class: Metabolism > Amino acid metabolism

Reactions
  3-Methyl-2-oxobutanoic acid => L-Valine. L-Valine + 2-Oxoglutarate <=> 3-Methyl-2-oxobutanoic acid + L-Glutamate (R01214, EC 2.6.1.42). Catalysed by branched-chain amino acid aminotransferase: LBRM_27_2210.
  (S)-3-Methyl-2-oxopentanoic acid => L-Isoleucine. L-Isoleucine + 2-Oxoglutarate <=> (S)-3-Methyl-2-oxopentanoic acid + L-Glutamate (R02199, EC 2.6.1.42). Catalysed by branched-chain amino acid aminotransferase: LBRM_27_2210.
  L-Leucine <=> 4-Methyl-2-oxopentanoate. L-Leucine + 2-Oxoglutarate <=> 4-Methyl-2-oxopentanoate + L-Glutamate (R01090, EC 2.6.1.42). Catalysed by branched-chain amino acid aminotransferase: LBRM_27_2210.

Compounds on the reference map, across all species
Pyruvate; Acetyl-CoA; 2-Oxobutanoate; L-Leucine; 3-Methyl-2-oxobutanoic acid; L-Valine; L-Threonine; 4-Methyl-2-oxopentanoate; L-Isoleucine; (S)-3-Methyl-2-oxopentanoic acid; 2-Methylmaleate; alpha-Isopropylmalate; (R)-2-Methylmalate; 2-Isopropylmaleate; 3-Hydroxy-3-methyl-2-oxobutanoic acid; (2S)-2-Isopropyl-3-oxosuccinate; (R)-2,3-Dihydroxy-3-methylbutanoate; (2R,3S)-3-Isopropylmalate; (S)-2-Aceto-2-hydroxybutanoate; (R)-2,3-Dihydroxy-3-methylpentanoate; (S)-2-Acetolactate; D-erythro-3-Methylmalate; (R)-3-Hydroxy-3-methyl-2-oxopentanoate

Related pathways
  Glycine, serine and threonine metabolism; Valine, leucine and isoleucine degradation; Pyruvate metabolism
